Vesicle trafficking > post-Golgi trafficking > clathrin coated vesicle (CCV) machinery > AP-1 trans-Golgi network cargo adaptor complex > small subunit sigma (AP1S)
Magnolia biondii, MapMan bin assignment (PLAZA 5.0)

Identifier: 22.3.1.2.4
Parent bin: Vesicle trafficking > post-Golgi trafficking > clathrin coated vesicle (CCV) machinery > AP-1 trans-Golgi network cargo adaptor complex

Genes assigned to this bin (3):
- MBI03_g37601_MAGBIO
- MBI03_g24045_MAGBIO
- MBI06_g26876_MAGBIO
